# Protein biosynthesis > ribosome biogenesis > small ribosomal subunit (SSU) > SSU proteome

Organism: Schrenkiella parvula
Source: MapMan bin assignment (PLAZA 5.0)

Protein biosynthesis > ribosome biogenesis > small ribosomal subunit (SSU) > SSU proteome > component RPSa (1):
- Sp4g03390

Protein biosynthesis > ribosome biogenesis > small ribosomal subunit (SSU) > SSU proteome > component RPS9 (2):
Sp6g28870, Sp7g02210

Protein biosynthesis > ribosome biogenesis > small ribosomal subunit (SSU) > SSU proteome > component RPS10 (3):
- Sp6g14820
- Sp7g00500
- Sp7g23770

Protein biosynthesis > ribosome biogenesis > small ribosomal subunit (SSU) > SSU proteome > component RPS11 (4):
Sp5g13120, Sp4g03060, Sp7g28670, Sp2g23480

Protein biosynthesis > ribosome biogenesis > small ribosomal subunit (SSU) > SSU proteome > component RPS12 (2):
- Sp1g14240
- Sp4g14470

Protein biosynthesis > ribosome biogenesis > small ribosomal subunit (SSU) > SSU proteome > component RPS13 (3):
Sp4g27370, Sp5g02480, Sp6g00160

Protein biosynthesis > ribosome biogenesis > small ribosomal subunit (SSU) > SSU proteome > component RPS14 (4):
Sp6g36780 Sp5g09720 Sp3g09750 Sp4g18390

Protein biosynthesis > ribosome biogenesis > small ribosomal subunit (SSU) > SSU proteome > component RPS15 (6):
- Sp1g03080
- Sp2g07860
- Sp2g08430
- Sp2g08440
- Sp2g26200
- Sp6g33840

Protein biosynthesis > ribosome biogenesis > small ribosomal subunit (SSU) > SSU proteome > component RPS15a (5):
- Sp1g06420
- Sp3g33050
- Sp5g15560
- Sp6g21540
- Sp7g27310

Protein biosynthesis > ribosome biogenesis > small ribosomal subunit (SSU) > SSU proteome > component RPS16 (2):
Sp3g03140, Sp6g25940

Protein biosynthesis > ribosome biogenesis > small ribosomal subunit (SSU) > SSU proteome > component RPS17 (3):
- Sp6g36620
- Sp6g38030
- Sp3g08920

Protein biosynthesis > ribosome biogenesis > small ribosomal subunit (SSU) > SSU proteome > component RPS2 (4):
- Sp2g05090
- Sp5g05110
- Sp4g24110
- Sp1g08720

Protein biosynthesis > ribosome biogenesis > small ribosomal subunit (SSU) > SSU proteome > component RPS18 (2):
Sp6g07730, Sp1g29290

Protein biosynthesis > ribosome biogenesis > small ribosomal subunit (SSU) > SSU proteome > component RPS19 (4):
Sp3g01140, Sp6g35020, Sp6g28580, Sp2g24410

Protein biosynthesis > ribosome biogenesis > small ribosomal subunit (SSU) > SSU proteome > component RPS20 (3):
Sp5g14530 Sp6g13770 Sp2g25580

Protein biosynthesis > ribosome biogenesis > small ribosomal subunit (SSU) > SSU proteome > component RPS21 (3):
Sp2g16650, Sp2g20860, Sp5g08510

Protein biosynthesis > ribosome biogenesis > small ribosomal subunit (SSU) > SSU proteome > component RPS23 (2):
Sp3g08020, Sp6g39680

Protein biosynthesis > ribosome biogenesis > small ribosomal subunit (SSU) > SSU proteome > component RPS24 (2):
- Sp3g03730
- Sp2g20260

Protein biosynthesis > ribosome biogenesis > small ribosomal subunit (SSU) > SSU proteome > component RPS25 (4):
Sp3g29590 Sp4g00730 Sp7g06330 Sp7g32340

Protein biosynthesis > ribosome biogenesis > small ribosomal subunit (SSU) > SSU proteome > component RPS26 (3):
- SpUn0061_0070
- Sp4g22910
- Sp5g06160

Protein biosynthesis > ribosome biogenesis > small ribosomal subunit (SSU) > SSU proteome > component RPS27 (3):
Sp4g27760 Sp5g02270 Sp2g18430

Protein biosynthesis > ribosome biogenesis > small ribosomal subunit (SSU) > SSU proteome > component RPS27a (3):
- Sp1g20850
- Sp4g29090
- Sp5g01140

Protein biosynthesis > ribosome biogenesis > small ribosomal subunit (SSU) > SSU proteome > component RPS3 (2):
SpUn1065_0010, Sp7g06820

Protein biosynthesis > ribosome biogenesis > small ribosomal subunit (SSU) > SSU proteome > component RPS28 (2):
Sp2g27200, Sp6g38880

Protein biosynthesis > ribosome biogenesis > small ribosomal subunit (SSU) > SSU proteome > component RPS29 (4):
- Sp5g17290
- Sp5g17300
- Sp7g31580
- Sp7g31610

Protein biosynthesis > ribosome biogenesis > small ribosomal subunit (SSU) > SSU proteome > component RPS30 (3):
- Sp3g33080
- Sp7g27260
- Sp6g18440

Protein biosynthesis > ribosome biogenesis > small ribosomal subunit (SSU) > SSU proteome > associated component RACK1 (3):
- Sp1g16100
- Sp1g35600
- Sp3g16240

Protein biosynthesis > ribosome biogenesis > small ribosomal subunit (SSU) > SSU proteome > component RPS3a (2):
Sp3g03670, Sp7g32460

Protein biosynthesis > ribosome biogenesis > small ribosomal subunit (SSU) > SSU proteome > component RPS4 (4):
Sp6g20100 Sp6g35780 Sp3g30680 Sp4g20620

Protein biosynthesis > ribosome biogenesis > small ribosomal subunit (SSU) > SSU proteome > component RPS5 (2):
- Sp3g10150
- Sp4g19590

Protein biosynthesis > ribosome biogenesis > small ribosomal subunit (SSU) > SSU proteome > component RPS6 (2):
- Sp6g33090
- Sp7g29500

Protein biosynthesis > ribosome biogenesis > small ribosomal subunit (SSU) > SSU proteome > component RPS7 (3):
Sp6g28010, Sp1g35720, Sp3g01600

Identifier: 17.1.3.1
Parent bin: Protein biosynthesis > ribosome biogenesis > small ribosomal subunit (SSU)
Child terms with annotated genes: Protein biosynthesis > ribosome biogenesis > small ribosomal subunit (SSU) > SSU proteome > component RPSa (1); Protein biosynthesis > ribosome biogenesis > small ribosomal subunit (SSU) > SSU proteome > component RPS9 (2); Protein biosynthesis > ribosome biogenesis > small ribosomal subunit (SSU) > SSU proteome > component RPS10 (3); Protein biosynthesis > ribosome biogenesis > small ribosomal subunit (SSU) > SSU proteome > component RPS11 (4); Protein biosynthesis > ribosome biogenesis > small ribosomal subunit (SSU) > SSU proteome > component RPS12 (2); Protein biosynthesis > ribosome biogenesis > small ribosomal subunit (SSU) > SSU proteome > component RPS13 (3); Protein biosynthesis > ribosome biogenesis > small ribosomal subunit (SSU) > SSU proteome > component RPS14 (4); Protein biosynthesis > ribosome biogenesis > small ribosomal subunit (SSU) > SSU proteome > component RPS15 (6); Protein biosynthesis > ribosome biogenesis > small ribosomal subunit (SSU) > SSU proteome > component RPS15a (5); Protein biosynthesis > ribosome biogenesis > small ribosomal subunit (SSU) > SSU proteome > component RPS16 (2); Protein biosynthesis > ribosome biogenesis > small ribosomal subunit (SSU) > SSU proteome > component RPS17 (3); Protein biosynthesis > ribosome biogenesis > small ribosomal subunit (SSU) > SSU proteome > component RPS2 (4); Protein biosynthesis > ribosome biogenesis > small ribosomal subunit (SSU) > SSU proteome > component RPS18 (2); Protein biosynthesis > ribosome biogenesis > small ribosomal subunit (SSU) > SSU proteome > component RPS19 (4); Protein biosynthesis > ribosome biogenesis > small ribosomal subunit (SSU) > SSU proteome > component RPS20 (3); Protein biosynthesis > ribosome biogenesis > small ribosomal subunit (SSU) > SSU proteome > component RPS21 (3); Protein biosynthesis > ribosome biogenesis > small ribosomal subunit (SSU) > SSU proteome > component RPS23 (2); Protein biosynthesis > ribosome biogenesis > small ribosomal subunit (SSU) > SSU proteome > component RPS24 (2); Protein biosynthesis > ribosome biogenesis > small ribosomal subunit (SSU) > SSU proteome > component RPS25 (4); Protein biosynthesis > ribosome biogenesis > small ribosomal subunit (SSU) > SSU proteome > component RPS26 (3); Protein biosynthesis > ribosome biogenesis > small ribosomal subunit (SSU) > SSU proteome > component RPS27 (3); Protein biosynthesis > ribosome biogenesis > small ribosomal subunit (SSU) > SSU proteome > component RPS27a (3); Protein biosynthesis > ribosome biogenesis > small ribosomal subunit (SSU) > SSU proteome > component RPS3 (2); Protein biosynthesis > ribosome biogenesis > small ribosomal subunit (SSU) > SSU proteome > component RPS28 (2); Protein biosynthesis > ribosome biogenesis > small ribosomal subunit (SSU) > SSU proteome > component RPS29 (4); Protein biosynthesis > ribosome biogenesis > small ribosomal subunit (SSU) > SSU proteome > component RPS30 (3); Protein biosynthesis > ribosome biogenesis > small ribosomal subunit (SSU) > SSU proteome > associated component RACK1 (3); Protein biosynthesis > ribosome biogenesis > small ribosomal subunit (SSU) > SSU proteome > component RPS3a (2); Protein biosynthesis > ribosome biogenesis > small ribosomal subunit (SSU) > SSU proteome > component RPS4 (4); Protein biosynthesis > ribosome biogenesis > small ribosomal subunit (SSU) > SSU proteome > component RPS5 (2); Protein biosynthesis > ribosome biogenesis > small ribosomal subunit (SSU) > SSU proteome > component RPS6 (2); Protein biosynthesis > ribosome biogenesis > small ribosomal subunit (SSU) > SSU proteome > component RPS7 (3)
